Riboflavin biosynthesis in Carex littledalei

Class: Cofactor biosynthesis. Proteins placed by automatic annotation (unreviewed entries).

Sub-pathway: 5-amino-6-(D-ribitylamino)uracil from GTP
Step 1 of 4: GTP cyclohydrolase II (EC 3.5.4.25). Genes: FCM35_KLT17223 (A0A833RFU9), FCM35_KLT04565 (A0A833VAP9), FCM35_KLT14176 (A0A833VDV5)
  GTP + 4 H2O = 2,5-diamino-6-hydroxy-4-(5-phosphoribosylamino)-pyrimidine + formate + 2 phosphate + 3 H(+) [RHEA:23704]
Step 3 of 4: 5-amino-6-(5-phosphoribosylamino)uracil reductase (EC 1.1.1.193). Genes: FCM35_KLT12465 (A0A833QQT0)
  5-amino-6-(5-phospho-D-ribitylamino)uracil + NADP(+) = 5-amino-6-(5-phospho-D-ribosylamino)uracil + NADPH + H(+) [RHEA:17845]
  5-amino-6-(5-phospho-D-ribosylamino)uracil + H2O = 5,6-diaminouracil + D-ribose 5-phosphate [RHEA:55020]
  2,5-diamino-6-hydroxy-4-(5-phosphoribosylamino)-pyrimidine + H2O = 2,5,6-triamino-4-hydroxypyrimidine + D-ribose 5-phosphate [RHEA:23436]

Sub-pathway: riboflavin from 2-hydroxy-3-oxobutyl phosphate and 5-amino-6-(D-ribitylamino)uracil
Step 1 of 2: 6,7-dimethyl-8-ribityllumazine synthase (EC 2.5.1.78). Genes: FCM35_KLT18435 (A0A833RDH5), FCM35_KLT18207 (A0A833VQP3), FCM35_KLT18206 (A0A833VYK0)
  (2S)-2-hydroxy-3-oxobutyl phosphate + 5-amino-6-(D-ribitylamino)uracil = 6,7-dimethyl-8-(1-D-ribityl)lumazine + phosphate + 2 H2O + H(+) [RHEA:26152]

Not placed at a step:
Other members. Genes: FCM35_KLT19204 (A0A833RBI8)
